L-valine degradation in Neomonachus schauinslandi

Class: Amino-acid degradation. Proteins placed by automatic annotation (unreviewed entries).

Member: 3-hydroxyisobutyrate dehydrogenase (EC 1.1.1.31). Genes: HIBADH (A0A2Y9H0Y2)
  3-hydroxy-2-methylpropanoate + NAD(+) = 2-methyl-3-oxopropanoate + NADH + H(+) [RHEA:17681]
Member: 3-hydroxyisobutyryl-CoA hydrolase (EC 3.1.2.4). Genes: HIBCH (A0A2Y9I540)
  3-hydroxy-2-methylpropanoyl-CoA + H2O = 3-hydroxy-2-methylpropanoate + CoA + H(+) [RHEA:20888]
